Organism: Denitromonas halophila. Proteins placed by automatic annotation (unreviewed entries).

Sub-pathway: CDP-diacylglycerol from sn-glycerol 3-phosphate
Step 3 of 3: phosphatidate cytidylyltransferase (EC 2.7.7.41). Genes: FHP91_14075 (A0A557QLX9)
  a 1,2-diacyl-sn-glycero-3-phosphate + CTP + H(+) = a CDP-1,2-diacyl-sn-glycerol + diphosphate [RHEA:16229]

Pathway: CDP-diacylglycerol biosynthesis (phospholipid metabolism) in Denitromonas halophila.
